Lipoate biosynthesis in Xanthomonas campestris pv. campestris ATCC 33913

Genome GCF_000007145.1 (Gammaproteobacteria); 2 of 3 orthologous groups present.

- LipA, Lipoate synthase (COG0320; EC 2.8.1.8): XCC_RS17870 (WP_011038549.1, 337 aa)
- LipB, Lipoate-protein ligase B (COG0321; EC 2.3.1.181): XCC_RS17875 (WP_011038550.1, 232 aa)
Not found in this genome: LplA (COG0095)
